Viral carcinogenesis - Gracilinanus agilis (agile gracile opossum)
KEGG pathway gas05203
Organism: Gracilinanus agilis (agile gracile opossum) (Eukaryotes > Animals > Mammals > Didelphimorphia)
Projected from a reference pathway through KEGG orthologs, so not all of it need apply to this organism.
Class: Human Diseases > Cancer: overview

There is a strong association between viruses and the development of human malignancies. We now know that at least six human viruses, Epstein-Barr virus (EBV), hepatitis B virus (HBV), hepatitis C virus (HCV), human papilloma virus (HPV), human T-cell lymphotropic virus (HTLV-1) and Kaposi's associated sarcoma virus (KSHV) contribute to 10-15% of the cancers worldwide. Via expression of many potent oncoproteins, these tumor viruses promote an aberrant cell-proliferation via modulating cellular cell-signaling pathways and escape from cellular defense system such as blocking apoptosis. Human tumor virus oncoproteins can also disrupt pathways that are necessary for the maintenance of the integrity of host cellular genome. Viruses that encode such activities can contribute to initiation as well as progression of human cancers.

## Interactions and regulation (reference wiring, genes placed by orthology)
MDM2/123251829 [MDM2] inhibits TP53.
CREBBP/EP300 inhibits TP53.
PSMC1 inhibits RB1.

## Genes
123233477: pyruvate kinase PKM-like [K00873; EC 2.7.1.40]
PKM (123238276): pyruvate kinase PKM isoform X1 [K00873; EC 2.7.1.40]
123246406: LOW QUALITY PROTEIN: pyruvate kinase PKM-like [K00873; EC 2.7.1.40]
PIK3CD (123240288): phosphatidylinositol 4,5-bisphosphate 3-kinase catalytic subunit delta isoform [K00922; EC 2.7.1.153]
PIK3CB (123242322): phosphatidylinositol 4,5-bisphosphate 3-kinase catalytic subunit beta isoform isoform X1 [K00922; EC 2.7.1.153]
PIK3CA (123242831): phosphatidylinositol 4,5-bisphosphate 3-kinase catalytic subunit alpha isoform [K00922; EC 2.7.1.153]
CDK1 (123236533): cyclin-dependent kinase 1 [K02087; EC 2.7.11.22, 2.7.11.23]
CDK4 (123251284): cyclin-dependent kinase 4 [K02089; EC 2.7.11.22]
CDK6 (123249650): cyclin-dependent kinase 6 [K02091; EC 2.7.11.22]
ATP6V0D2 (123231871): V-type proton ATPase subunit d 2 [K02146]
123232085: V-type H+-transporting ATPase subunit d [K02146]
ATP6V0D1 (123236795): V-type proton ATPase subunit d 1 [K02146]
BAD (123251373): bcl2-associated agonist of cell death [K02158]
BAX (123242888): apoptosis regulator BAX isoform X1 [K02159]
123232391: caspase-3-like [K02187; EC 3.4.22.56]
CASP3 (123251682): caspase-3 [K02187; EC 3.4.22.56]
123251883: caspase-3-like [K02187; EC 3.4.22.56]
123252074: caspase-3-like [K02187; EC 3.4.22.56]
123255551: caspase-3-like [K02187; EC 3.4.22.56]
CDK2 (123248961): cyclin-dependent kinase 2 isoform X1 [K02206; EC 2.7.11.22]
CHEK1 (123238925): serine/threonine-protein kinase Chk1 isoform X1 [K02216; EC 2.7.11.1]
POLB (123236978): DNA polymerase beta [K02330; EC 2.7.7.7, 4.2.99.-]
NFKB1 (123252239): nuclear factor NF-kappa-B p105 subunit [K02580]
PIK3R1 (123236876): phosphatidylinositol 3-kinase regulatory subunit alpha isoform X1 [K02649]
123256513: phosphoinositide-3-kinase regulatory subunit alpha/beta/delta [K02649]
123256515: phosphoinositide-3-kinase regulatory subunit alpha/beta/delta [K02649]
PSMC1 (123237840): 26S proteasome regulatory subunit T2 [K03062]
TBPL2 (123235827): transcription initiation factor TFIID TATA-box-binding protein [K03120]
TBP (123243831): transcription initiation factor TFIID TATA-box-binding protein [K03120]
TBPL1 (123247935): transcription initiation factor TFIID TATA-box-binding protein [K03120]
GTF2A1 (123237823): transcription initiation factor TFIIA large subunit [K03122]
GTF2A2 (123236163): transcription initiation factor TFIIA small subunit [K03123]
GTF2B (123243702): transcription initiation factor TFIIB [K03124]
GTF2E1 (123239472): transcription initiation factor TFIIE subunit alpha [K03136]
GTF2E2 (123252139): transcription initiation factor TFIIE subunit beta [K03137]
GTF2H1 (123253142): transcription initiation factor TFIIH subunit 1 [K03141]
GTF2H2 (123231427): transcription initiation factor TFIIH subunit 2 [K03142]
GTF2H3 (123232326): transcription initiation factor TFIIH subunit 3 [K03143]
GTF2H4 (123245052): transcription initiation factor TFIIH subunit 4 [K03144]
LTBR (123250690): tumor necrosis factor receptor superfamily member 3 [K03159]
TRADD (123233277): tumor necrosis factor receptor type 1-associated DEATH domain protein [K03171]
TRAF1 (123235384): TNF receptor-associated factor 1 [K03172]
TRAF2 (123237194): TNF receptor-associated factor 2 isoform X1 [K03173; EC 2.3.2.27]
TRAF3 (123233879): TNF receptor-associated factor 3 [K03174]
CDC20 (123244299): cell division cycle protein 20 homolog [K03363]
SKP2 (123231512): S-phase kinase-associated protein 2 [K03875]
123255957: C-C chemokine receptor type 3-like [K04178]
CCR4 (123249647): C-C chemokine receptor type 4 [K04179]
123250401: C-C chemokine receptor type 5-like [K04180]
123250421: C-C chemokine receptor type 5-like [K04180]
CCR8 (123249649): C-C chemokine receptor type 8 [K04183]
123256536: C-C chemokine receptor type 8-like [K04183]
123256537: C-C chemokine receptor type 8-like [K04183]
PRKACA (123232104): cAMP-dependent protein kinase catalytic subunit alpha [K04345; EC 2.7.11.11]
PRKACB (123247653): cAMP-dependent protein kinase catalytic subunit beta isoform X1 [K04345; EC 2.7.11.11]
123254019: cAMP-dependent protein kinase catalytic subunit alpha [K04345; EC 2.7.11.11]
GRB2 (123245523): growth factor receptor-bound protein 2 [K04364]
MAPK3 (123230857): mitogen-activated protein kinase 3 [K04371; EC 2.7.11.24]
MAPK1 (123245714): mitogen-activated protein kinase 1 isoform X1 [K04371; EC 2.7.11.24]
ATF4 (123250763): cyclic AMP-dependent transcription factor ATF-4 [K04374]
SRF (123246422): serum response factor [K04378]
RAC1 (123234292): ras-related C3 botulinum toxin substrate 1 isoform X1 [K04392]
123238976: cell division control protein 42 homolog [K04393]
CDC42 (123240362): cell division control protein 42 homolog isoform X1 [K04393]
123241296: cell division control protein 42 homolog [K04393]
123249295: cell division control protein 42 homolog [K04393]
123240075: caspase-8-like [K04398; EC 3.4.22.61]
123242697: caspase-8-like [K04398; EC 3.4.22.61]
MAPKAPK2 (123247441): MAP kinase-activated protein kinase 2 isoform X1 [K04443; EC 2.7.11.1]
JUN (123247656): transcription factor AP-1 isoform X1 [K04448]
ATF2 (123242200): cyclic AMP-dependent transcription factor ATF-2 [K04450]
TP53 (123244534): cellular tumor antigen p53 [K04451]
NFKB2 (123236247): nuclear factor NF-kappa-B p100 subunit [K04469]
CREBBP (123231726): CREB-binding protein [K04498; EC 2.3.1.48]
EP300 (123250301): histone acetyltransferase p300 [K04498; EC 2.3.1.48]
123237869: transforming protein RhoA-like isoform X1 [K04513]
RHOA (123249464): transforming protein RhoA [K04513]
RBL1 (123237411): retinoblastoma-like protein 1 [K04681]
123231247: cyclin-dependent kinase inhibitor 2B [K04685]
123231248: cyclin-dependent kinase inhibitor 2B [K04685]
STAT3 (123246960): signal transducer and activator of transcription 3 isoform X1 [K04692]
IRF9 (123237973): interferon regulatory factor 9 isoform X1 [K04693]
NFKBIA (123235754): NF-kappa-B inhibitor alpha [K04734]
RELA (123251290): transcription factor p65 isoform X1 [K04735]
IL6ST (123237164): interleukin-6 receptor subunit beta isoform X1 [K05060]
IRF3 (123256113): interferon regulatory factor 3 [K05411]
ACTN1 (123237717): alpha-actinin-1 isoform X1 [K05699]
ACTN4 (123240039): alpha-actinin-4 isoform X1 [K05699]
SRC (123237408): proto-oncogene tyrosine-protein kinase Src isoform X1 [K05704; EC 2.7.10.2]
PXN (123245096): paxillin [K05760]
GSN (123237376): gelsolin isoform X1 [K05768]
SCIN (123249711): adseverin [K05768]
LYN (123238979): tyrosine-protein kinase Lyn [K05854; EC 2.7.10.2]
SYK (123251014): tyrosine-protein kinase SYK [K05855; EC 2.7.10.2]
CREB1 (123242713): cyclic AMP-responsive element-binding protein 1 isoform X1 [K05870]
RBPJL (123235036): recombining binding protein suppressor of hairless [K06053]
RBPJ (123251957): recombining binding protein suppressor of hairless [K06053]
KAT2A (123244256): histone acetyltransferase KAT2A isoform X1 [K06062; EC 2.3.1.48]
KAT2B (123249762): histone acetyltransferase KAT2B [K06062; EC 2.3.1.48]
123232392: SNW domain-containing protein 1-like [K06063]
SNW1 (123237816): SNW domain-containing protein 1 [K06063]
123253305: SNW domain-containing protein 1 [K06063]
HDAC1 (123240434): histone deacetylase 1 [K06067; EC 3.5.1.98]
HDAC2 (123247757): histone deacetylase 2 [K06067; EC 3.5.1.98]
123256336: LOW QUALITY PROTEIN: histone deacetylase 1-like [K06067; EC 3.5.1.98]
RB1 (123240551): retinoblastoma-associated protein [K06618]
CDKN1B (123248489): cyclin-dependent kinase inhibitor 1B [K06624]
CDKN1A (123243800): cyclin-dependent kinase inhibitor 1 [K06625]
CCNE1 (123235321): G1/S-specific cyclin-E1 [K06626]
CCNE2 (123240740): G1/S-specific cyclin-E2 [K06626]
123246605: G1/S-specific cyclin-E1 [K06626]
123251985: G1/S-specific cyclin-E1 [K06626]
123233185: cyclin-A [K06627]
123233186: cyclin-A [K06627]
123233190: cyclin-A [K06627]
123233191: cyclin-A [K06627]
123240765: cyclin-A [K06627]
CCNA1 (123241261): cyclin-A1 [K06627]
CCNA2 (123251689): cyclin-A2 [K06627]
123236441: 14-3-3 protein epsilon [K06630]
YWHAE (123244438): 14-3-3 protein epsilon [K06630]
123253939: 14-3-3 protein epsilon-like [K06630]
MDM2 (123248749): E3 ubiquitin-protein ligase Mdm2 isoform X1 [K06643; EC 2.3.2.27]
123251829: LOW QUALITY PROTEIN: E3 ubiquitin-protein ligase Mdm2-like [K06643; EC 2.3.2.27]
MAD1L1 (123234029): mitotic spindle assembly checkpoint protein MAD1 [K06679]
123233108: hereditary hemochromatosis protein homolog [K06751]
123233110: hereditary hemochromatosis protein homolog [K06751]
123233132: zinc-alpha-2-glycoprotein-like [K06751]
123233133: zinc-alpha-2-glycoprotein-like [K06751]
123233134: zinc-alpha-2-glycoprotein-like [K06751]
123234493: zinc-alpha-2-glycoprotein-like [K06751]
123234494: zinc-alpha-2-glycoprotein-like [K06751]
123234496: class I histocompatibility antigen, F10 alpha chain-like [K06751]
123234499: zinc-alpha-2-glycoprotein-like [K06751]
123243714: HLA class I histocompatibility antigen, alpha chain G-like [K06751]
123245212: class I histocompatibility antigen, Gogo-OKO alpha chain-like [K06751]
123245214: class I histocompatibility antigen, Gogo-OKO alpha chain-like [K06751]
123245219: patr class I histocompatibility antigen, B-2 alpha chain-like isoform X1 [K06751]
123246364: class I histocompatibility antigen, Gogo-B*0201 alpha chain-like [K06751]
123253831: zinc-alpha-2-glycoprotein-like [K06751]
123253834: zinc-alpha-2-glycoprotein-like [K06751]
123255734: LOW QUALITY PROTEIN: major histocompatibility complex class I-related gene protein-like [K06751]
IKBKG (123253779): NF-kappa-B essential modulator [K07210]
KRAS (123248684): GTPase KRas isoform X1 [K07827]
123251828: GTPase KRas [K07827]
123232515: GTPase NRas-like [K07828]
NRAS (123247194): GTPase NRas [K07828]
RASA2 (123242771): ras GTPase-activating protein 2 isoform X1 [K08053]
HPN (123240062): serine protease hepsin [K08665; EC 3.4.21.106]
CREB3 (123232395): cyclic AMP-responsive element-binding protein 3 [K09048]
CREB3L3 (123242984): cyclic AMP-responsive element-binding protein 3-like protein 3 isoform X1 [K09048]
CREB3L4 (123247071): LOW QUALITY PROTEIN: cyclic AMP-responsive element-binding protein 3-like protein 4 [K09048]
CREB3L2 (123249476): cyclic AMP-responsive element-binding protein 3-like protein 2 [K09048]
CREB3L1 (123252575): cyclic AMP-responsive element-binding protein 3-like protein 1 [K09048]
ATF6B (123245162): cyclic AMP-dependent transcription factor ATF-6 beta isoform X1 [K09049]
REL (123233349): c-Rel proto-oncogene protein [K09254]
DNAJA3 (123231810): DnaJ homolog subfamily A member 3 [K09504]
TRAF5 (123247914): LOW QUALITY PROTEIN: TNF receptor-associated factor 5 [K09849]
CCND2 (123250729): G1/S-specific cyclin-D2 [K10151]
CCND3 (123245608): G1/S-specific cyclin-D3 isoform X1 [K10152]
UBE3A (123242575): ubiquitin-protein ligase E3A isoform X1 [K10587; EC 2.3.2.26]
DDB1 (123250926): DNA damage-binding protein 1 [K10610]
UBR4 (123240992): E3 ubiquitin-protein ligase UBR4 [K10691; EC 2.3.2.27]
JAK1 (123245763): tyrosine-protein kinase JAK1 [K11217; EC 2.7.10.2]
123243791: signal transducer and activator of transcription 5A [K11223]
123245349: signal transducer and activator of transcription 5B [K11224]
123243899: histone H2B type 1-M [K11252]
123243900: histone H2B type 2-E-like [K11252]
123246273: histone H2B.1, sperm-like [K11252]
123247257: histone H2B type 1-C/E/F/G/I-like [K11252]
123251479: histone H2B-like [K11252]
123256193: histone H2B type 2-E [K11252]
123256718: histone H2B type 1-M [K11252]
123244936: histone H4 [K11254]
HDAC3 (123236266): histone deacetylase 3 isoform X1 [K11404; EC 3.5.1.98]
HDAC8 (123242674): histone deacetylase 8 isoform X1 [K11405; EC 3.5.1.98]
HDAC4 (123246923): histone deacetylase 4 [K11406; EC 3.5.1.98]
HDAC5 (123247168): histone deacetylase 5 [K11406; EC 3.5.1.98]
HDAC6 (123253924): histone deacetylase 6 isoform X1 [K11407; EC 3.5.1.98]
HDAC7 (123250349): histone deacetylase 7 isoform X1 [K11408; EC 3.5.1.98]
HDAC9 (123250558): histone deacetylase 9 isoform X1 [K11409; EC 3.5.1.98]
HDAC11 (123247393): histone deacetylase 11 [K11418; EC 3.5.1.98]
DDX3X (123242432): ATP-dependent RNA helicase DDX3X isoform X1 [K11594; EC 5.6.2.7]
CHD4 (123249287): chromodomain-helicase-DNA-binding protein 4 [K11643; EC 5.6.2.-]
USP7 (123232903): ubiquitin carboxyl-terminal hydrolase 7 [K11838; EC 3.4.19.12]
DLG1 (123242790): disks large homolog 1 isoform X1 [K12076]
EGR2 (123253967): early growth response protein 2 [K12496]
EGR3 (123234826): early growth response protein 3 [K12497]
HNRNPK (123232160): heterogeneous nuclear ribonucleoprotein K isoform X1 [K12886]
BAK1 (123243961): bcl-2 homologous antagonist/killer [K14021]
VDAC3 (123236979): voltage-dependent anion-selective channel protein 3 isoform X1 [K15041]
VAC14 (123236715): vacuole morphology and inheritance protein 14 [K15305]
123233671: ran-specific GTPase-activating protein-like [K15306]
SND1 (123250506): staphylococcal nuclease domain-containing protein 1 [K15979]
MRPS18B (123245043): small subunit ribosomal protein S18b, mitochondrial [K16174]
123247363: small subunit ribosomal protein S18b, mitochondrial [K16174]
SCRIB (123242156): protein scribble homolog [K16175]
EIF2AK2 (123237046): interferon-induced, double-stranded RNA-activated protein kinase [K16195; EC 2.7.11.1]
123234719: 14-3-3 protein zeta/delta-like [K16197]
YWHAB (123235041): 14-3-3 protein beta/alpha [K16197]
YWHAQ (123235790): 14-3-3 protein theta [K16197]
123237744: 14-3-3 protein zeta/delta-like [K16197]
YWHAZ (123240956): 14-3-3 protein zeta/delta [K16197]
123245069: 14-3-3 protein zeta/delta-like [K16197]
YWHAH (123230419): 14-3-3 protein eta [K16198]
YWHAG (123247526): 14-3-3 protein gamma [K16198]
RBL2 (123237309): retinoblastoma-like protein 2 isoform X1 [K16332]
HDAC10 (123250678): polyamine deacetylase HDAC10 isoform X1 [K18671; EC 3.5.1.98]
